Organism: Granulicella tundricola MP5ACTX9. Proteins placed by automatic annotation (unreviewed entries).

Member: 3-deoxy-8-phosphooctulonate synthase (EC 2.5.1.55). Genes: kdsA (AciX9_3481, E8X3X8)
  D-arabinose 5-phosphate + phosphoenolpyruvate + H2O = 3-deoxy-alpha-D-manno-2-octulosonate-8-phosphate + phosphate [RHEA:14053]
Member: 3-deoxy-manno-octulosonate cytidylyltransferase (EC 2.7.7.38). Genes: kdsB (AciX9_2831, E8WYE8)
  3-deoxy-alpha-D-manno-oct-2-ulosonate + CTP = CMP-3-deoxy-beta-D-manno-octulosonate + diphosphate [RHEA:23448]

Pathway: lipopolysaccharide biosynthesis (bacterial outer membrane biogenesis) in Granulicella tundricola MP5ACTX9.
